L-leucine degradation in Cynoglossus semilaevis

Class: Amino-acid degradation. Proteins placed by automatic annotation (unreviewed entries).

Sub-pathway: (S)-3-hydroxy-3-methylglutaryl-CoA from 3-isovaleryl-CoA
Step 1 of 3: isovaleryl-CoA dehydrogenase (EC 1.3.8.4); short-chain acyl-CoA dehydrogenase (EC 1.3.8.1). Genes: ENSCSEG00000001922.1 (A0A3P8UI75)
  3-methylbutanoyl-CoA + oxidized [electron-transfer flavoprotein] + H(+) = 3-methylbut-2-enoyl-CoA + reduced [electron-transfer flavoprotein] [RHEA:12276]
  pentanoyl-CoA + oxidized [electron-transfer flavoprotein] + H(+) = (2E)-pentenoyl-CoA + reduced [electron-transfer flavoprotein] [RHEA:43456]
  hexanoyl-CoA + oxidized [electron-transfer flavoprotein] + H(+) = (2E)-hexenoyl-CoA + reduced [electron-transfer flavoprotein] [RHEA:43464]
  butanoyl-CoA + oxidized [electron-transfer flavoprotein] + H(+) = (2E)-butenoyl-CoA + reduced [electron-transfer flavoprotein] [RHEA:24004]
Step 2 of 3: methylcrotonoyl-CoA carboxylase (EC 6.4.1.4). Genes: ENSCSEG00000001712.1 (A0A3P8UJK8), ENSCSEG00000007426.1 (A0A3P8VAY1)
  3-methylbut-2-enoyl-CoA + hydrogencarbonate + ATP = 3-methyl-(2E)-glutaconyl-CoA + ADP + phosphate + H(+) [RHEA:13589]
